Histidine metabolism - Mycetohabitans rhizoxinica
KEGG pathway brh00340
Organism: Mycetohabitans rhizoxinica (Prokaryotes > Bacteria > Betaproteobacteria > Mycetohabitans)
Projected from a reference pathway through KEGG orthologs, so not all of it need apply to this organism.
Class: Metabolism > Amino acid metabolism

Histidine biosynthesis, PRPP => histidine (module M00026, complete in this genome)
1) 5-Phospho-alpha-D-ribose 1-diphosphate <=> 1-(5-Phospho-D-ribosyl)-ATP. 1-(5-Phospho-D-ribosyl)-ATP + Diphosphate <=> ATP + 5-Phospho-alpha-D-ribose 1-diphosphate (R01071, EC 2.4.2.17). Catalysed by ATP phosphoribosyltransferase: RBRH_02294; ATP phosphoribosyltransferase regulatory subunit: RBRH_03722.
2) 1-(5-Phospho-D-ribosyl)-ATP => Phosphoribosyl-AMP. 1-(5-Phospho-D-ribosyl)-ATP + H2O <=> Phosphoribosyl-AMP + Diphosphate (R04035, EC 3.6.1.31). Catalysed by phosphoribosyl-ATP pyrophosphohydrolase: RBRH_02285.
3) Phosphoribosyl-AMP => 5-(5-Phospho-D-ribosylaminoformimino)-1-(5-phosphoribosyl)-imidazole-4-carboxamide. Phosphoribosyl-AMP + H2O <=> 5-(5-Phospho-D-ribosylaminoformimino)-1-(5-phosphoribosyl)-imidazole-4-carboxamide (R04037, EC 3.5.4.19). Catalysed by phosphoribosyl-AMP cyclohydrolase: RBRH_02286.
4) 5-(5-Phospho-D-ribosylaminoformimino)-1-(5-phosphoribosyl)-imidazole-4-carboxamide <=> N-(5'-Phospho-D-1'-ribulosylformimino)-5-amino-1-(5''-phospho-D-ribosyl)-4-imidazolecarboxamide (R04640, EC 5.3.1.16). Catalysed by phosphoribosylformimino-5-aminoimidazole carboxamide ribotide isomerase: RBRH_02288.
5) N-(5'-Phospho-D-1'-ribulosylformimino)-5-amino-1-(5''-phospho-D-ribosyl)-4-imidazolecarboxamide => D-erythro-1-(Imidazol-4-yl)glycerol 3-phosphate. N-(5'-Phospho-D-1'-ribulosylformimino)-5-amino-1-(5''-phospho-D-ribosyl)-4-imidazolecarboxamide + L-Glutamine <=> D-erythro-1-(Imidazol-4-yl)glycerol 3-phosphate + 1-(5'-Phosphoribosyl)-5-amino-4-imidazolecarboxamide + L-Glutamate (R04558, EC 4.3.2.10). Catalysed by imidazole glycerol-phosphate synthase subunit HisF: RBRH_02287; imidazole glycerol-phosphate synthase subunit HisH: RBRH_02289.
6) D-erythro-1-(Imidazol-4-yl)glycerol 3-phosphate => 3-(Imidazol-4-yl)-2-oxopropyl phosphate. D-erythro-1-(Imidazol-4-yl)glycerol 3-phosphate <=> 3-(Imidazol-4-yl)-2-oxopropyl phosphate + H2O (R03457, EC 4.2.1.19). Catalysed by imidazoleglycerol-phosphate dehydratase: RBRH_02291.
7) 3-(Imidazol-4-yl)-2-oxopropyl phosphate <=> L-Histidinol phosphate. L-Histidinol phosphate + 2-Oxoglutarate <=> 3-(Imidazol-4-yl)-2-oxopropyl phosphate + L-Glutamate (R03243, EC 2.6.1.9). Catalysed by histidinol-phosphate aminotransferase: RBRH_02292.
8) L-Histidinol phosphate => L-Histidinol. L-Histidinol phosphate + H2O <=> L-Histidinol + Orthophosphate (R03013, EC 3.1.3.15). Catalysed by histidinol-phosphatase: RBRH_01636.
9) L-Histidinol => L-Histidinal. L-Histidinol + NAD+ <=> L-Histidinal + NADH + H+ (R03012, EC 1.1.1.23). Catalysed by histidinol dehydrogenase: RBRH_02293.
10) L-Histidinal => L-Histidine. L-Histidinal + H2O + NAD+ <=> L-Histidine + NADH + H+ (R01163, EC 1.1.1.23). Catalysed by histidinol dehydrogenase: RBRH_02293.

Further reactions
L-Histidine => Urocanate. L-Histidine <=> Urocanate + Ammonia (R01168, EC 4.3.1.3). Catalysed by histidine ammonia-lyase: RBRH_02789.
L-Glutamate + L-Cysteine => gamma-L-Glutamyl-L-cysteine. ATP + L-Glutamate + L-Cysteine <=> ADP + Orthophosphate + gamma-L-Glutamyl-L-cysteine (R00894, EC 6.3.2.2). Catalysed by glutamate---cysteine ligase: RBRH_00003, RBRH_02205.

Modules complete in this genome
Histidine biosynthesis, PRPP => histidine (M00026)
